Lipoprotein biosynthesis (signal peptide cleavage) in Enterovibrio coralii

Class: Protein modification. Proteins placed by automatic annotation (unreviewed entries).

Other members. Genes: lspA (ATN88_15475, A0A135I2J6)
